Organism: Companilactobacillus farciminis. Proteins placed by automatic annotation (unreviewed entries).

Other members. Genes: C5L30_002322 (A0A4V3A2Z8)

Pathway: sucrose metabolism (glycan biosynthesis) in Companilactobacillus farciminis.
